Pathway: Biotin metabolism - Eulemur rufifrons (Bennett's brown lemur)
KEGG pathway eruf00780
Organism: Eulemur rufifrons (Bennett's brown lemur) (Eukaryotes > Animals > Mammals > Primates)
Derived from the reference map by orthology, which does not show that the pathway is active here.
Only part of this genome's gene assignments is listed here.
Class: Metabolism > Metabolism of cofactors and vitamins

## Reactions
- Malonyl-[acp] methyl ester => 3-Ketoglutaryl-[acp] methyl ester. Malonyl-[acp] methyl ester + Malonyl-[acyl-carrier protein] <=> 3-Ketoglutaryl-[acp] methyl ester + CO2 + Acyl-carrier protein (R10115, EC 2.3.1.179). Catalysed by 3-oxoacyl-[acyl-carrier-protein] synthase II: OXSM (138386729).
- Glutaryl-[acp] methyl ester => 3-Ketopimeloyl-[acp] methyl ester. Glutaryl-[acp] methyl ester + Malonyl-[acyl-carrier protein] <=> 3-Ketopimeloyl-[acp] methyl ester + CO2 + Acyl-carrier protein (R10119, EC 2.3.1.179). Catalysed by 3-oxoacyl-[acyl-carrier-protein] synthase II: OXSM.
- Biotin => Biotinyl-5'-AMP. ATP + Biotin <=> Diphosphate + Biotinyl-5'-AMP (R01074, EC 6.3.4.10, 6.3.4.11, 6.3.4.15, 6.3.4.9). Catalysed by biotin---protein ligase: HLCS (138387832).
- Biotinyl-5'-AMP => Holo-[carboxylase]. Biotinyl-5'-AMP + Apo-[carboxylase] <=> AMP + Holo-[carboxylase] (R05145, EC 6.3.4.10, 6.3.4.11, 6.3.4.15, 6.3.4.9). Catalysed by biotin---protein ligase: HLCS.
- Biocytin => L-Lysine + Biotin. Biocytin + H2O <=> Biotin + L-Lysine (R01077, EC 3.5.1.12). Catalysed by biotinidase: BTD (138388062).
